Urate degradation in Streptomyces coryli

Class: Purine metabolism. Proteins placed by automatic annotation (unreviewed entries).

Sub-pathway: (S)-allantoin from urate
Step 1 of 3: factor independent urate hydroxylase (EC 1.7.3.3). Genes: pucL (G5C51_06215, A0A6G4TWK9)
  urate + O2 + H2O = 5-hydroxyisourate + H2O2 [RHEA:21368]
